Organism: Plasmodiophora brassicae. Proteins placed by automatic annotation (unreviewed entries).

Sub-pathway: succinate from succinyl-CoA (ligase route)
Step 1 of 1: succinate--CoA ligase (ADP-forming) (EC 6.2.1.5). Genes: PBRA_004868 (A0A0G4ILX2), PBRA_009457 (A0A0G4J7Q6)
  succinate + ATP + CoA = succinyl-CoA + ADP + phosphate [RHEA:17661]

Sub-pathway: fumarate from succinate (eukaryal route)
Step 1 of 1: succinate dehydrogenase (EC 1.3.5.1). Genes: PBRA_004439 (A0A0G4IKE2), PBRA_005362 (A0A0G4IN73)
  a quinone + succinate = fumarate + a quinol [RHEA:40523]

Not placed at a step:
Other members. Genes: PBRA_000500 (A0A0G4IHQ4), PBRA_003957 (A0A0G4IIX5), PBRA_007390 (A0A0G4IWR0)

Pathway: tricarboxylic acid cycle (carbohydrate metabolism) in Plasmodiophora brassicae.
